Organism: Carica papaya
Source: PapayaCyc enzyme list, placed on PMN pathways by enzyme name (computationally predicted pathway/genome database)

Reaction steps:
1. ATP + L-methionine + H2O => S-adenosyl-L-methionine + phosphate + diphosphate (EC 2.5.1.6)
   enzyme: methionine adenosyltransferase, encoded by EVM.TU.SUPERCONTIG_48.212, EVM.TU.SUPERCONTIG_102.23, EVM.TU.SUPERCONTIG_67.71, EVM.TU.SUPERCONTIG_146.36
   follows step 4
2. S-adenosyl-L-methionine + a demethylated methyl acceptor => S-adenosyl-L-homocysteine + a methylated methyl acceptor + H+ (EC 2.1.1)
   no enzyme is linked to this step in the database
3. S-adenosyl-L-homocysteine + H2O => L-homocysteine + adenosine (EC 3.3.1.1)
   enzyme: adenosylhomocysteinase, encoded by EVM.TU.SUPERCONTIG_83.10, EVM.TU.SUPERCONTIG_83.6, EVM.TU.SUPERCONTIG_83.7, EVM.TU.SUPERCONTIG_157.46
4. 5-methyltetrahydropteroyl tri-L-glutamate + L-homocysteine => tetrahydropteroyl tri-L-glutamate + L-methionine (EC 2.1.1.14)
   enzyme: cobalamin-independent homocysteine transmethylase, encoded by EVM.TU.SUPERCONTIG_103.99, EVM.TU.SUPERCONTIG_161.10

Genes (10): EVM.TU.SUPERCONTIG_48.212, EVM.TU.SUPERCONTIG_102.23, EVM.TU.SUPERCONTIG_67.71, EVM.TU.SUPERCONTIG_146.36, EVM.TU.SUPERCONTIG_83.10, EVM.TU.SUPERCONTIG_83.6, EVM.TU.SUPERCONTIG_83.7, EVM.TU.SUPERCONTIG_157.46, EVM.TU.SUPERCONTIG_103.99, EVM.TU.SUPERCONTIG_161.10

This is the pathway S-adenosyl-L-methionine cycle II

Identifier: PWY-5041
Synonyms: activated methyl cycle; SAM cycle
Pathway class: S-adenosyl-L-methionine Biosynthesis
Evidence in the reference record: computational

Summary (from the reference record of this pathway):
About 20% of methionine is used as a building block of proteins, and the rest of the methionine pool is converted to S-adenosyl-L-methionine (SAM) which is a methyl donor used for many cellular transmethylation reactions. Utilization of the methyl group of SAM is coupled by recycling of the homocysteinyl moiety and regeneration of methionine via the S-adenosyl-L-methionine cycle II (SAM cycle), also known as the activated methyl cycle. Within the SAM cycle, upon donating the methyl group, SAM is converted to S-adenosyl-L-homocysteine (SAH). SAH is then hydrolyzed to homocysteine by SAH hydrolase. The SAH hydrolase reaction is reversible and the equilibrium favors the synthesis of SAH not the hydrolysis of SAH. Thus removal of the hydrolysis products, homocysteine and adenosine, is critical to continual the SAM cycle, which is achieved by metabolizing homocysteine to methione via methione synthase. SAM is then regenerated from methionine to finish the cycle. The pathway is believed to occur universally in many organisms and is located in the cytosol[PMID 15024005]. The SAM cycle was shown to operate in young tea leaves where caffeine biosynthesis also occurs. The methyl group donated by SAM and the adenosine released from SAH were both incorporated to caffeine [PMID 11418110]. The methyl group is used in the three N-methylation steps of caffeine biosynthesis, whereas adenosine is one of the sources of the purine ring of caffeine.
